A KEGG organism pathway
Organism: Anaerosinus gibii (Prokaryotes > Bacteria > other Bacillota > Anaerosinus)
Derived from the reference map by orthology, which does not show that the pathway is active here.
Only part of this genome's gene assignments is listed here.

## Reactions
* 2-Oxo-3-hydroxy-4-phosphobutanoate <=> O-Phospho-4-hydroxy-L-threonine. O-Phospho-4-hydroxy-L-threonine + 2-Oxoglutarate <=> 2-Oxo-3-hydroxy-4-phosphobutanoate + L-Glutamate (R05085, EC 2.6.1.52). Catalysed by phosphoserine aminotransferase: serC (P3F81_00785).
* D-Ribose 5-phosphate + D-Glyceraldehyde 3-phosphate + L-Glutamine => Pyridoxal phosphate. D-Ribose 5-phosphate + D-Glyceraldehyde 3-phosphate + L-Glutamine <=> Pyridoxal phosphate + L-Glutamate + 3 H2O + Orthophosphate (R10089, EC 4.3.3.6). Catalysed by pyridoxal 5'-phosphate synthase pdxS subunit: pdxS (P3F81_09760); pyridoxal 5'-phosphate synthase pdxT subunit: pdxT (P3F81_09765).
* O-Phospho-4-hydroxy-L-threonine => 4-Hydroxy-L-threonine. O-Phospho-4-hydroxy-L-threonine + H2O <=> 4-Hydroxy-L-threonine + Orthophosphate (R05086, EC 4.2.3.1). Catalysed by threonine synthase: thrC (P3F81_04940).
* Pyridoxal => Pyridoxal phosphate. ATP + Pyridoxal <=> ADP + Pyridoxal phosphate (R00174, EC 2.7.1.35). Catalysed by pyridoxine kinase: P3F81_01280.
* Pyridoxine => Pyridoxine phosphate. ATP + Pyridoxine <=> ADP + Pyridoxine phosphate (R01909, EC 2.7.1.35). Catalysed by pyridoxine kinase: P3F81_01280.
* Pyridoxamine => Pyridoxamine phosphate. ATP + Pyridoxamine <=> ADP + Pyridoxamine phosphate (R02493, EC 2.7.1.35). Catalysed by pyridoxine kinase: P3F81_01280.

Name of this pathway: Vitamin B6 metabolism - Anaerosinus gibii
KEGG pathway sgbi00750
Class: Metabolism > Metabolism of cofactors and vitamins

## Modules complete in this genome
* Pyridoxal phosphate biosynthesis, R5P + glyceraldehyde-3P + glutamine => pyridoxal-P (M00916)
